Glycine biosynthesis in Arsenicibacter rosenii

Class: Amino-acid biosynthesis. Proteins placed by automatic annotation (unreviewed entries).

Sub-pathway: glycine from L-serine
Step 1 of 1: glycine hydroxymethyltransferase (EC 2.1.2.1). Genes: glyA (BLX24_18450, A0A1S2VHL0)
  (6R)-5,10-methylene-5,6,7,8-tetrahydrofolate + glycine + H2O = (6S)-5,6,7,8-tetrahydrofolate + L-serine [RHEA:15481]
